Organism: Chromobacterium violaceum ATCC 12472, genome GCF_000007705.1 (Betaproteobacteria); 6 of 8 orthologous groups of one pathway present.

- Zwf, Glucose-6-phosphate dehydrogenase (COG0364; EC 1.1.1.49): CV_RS00645 (WP_011133700.1, 492 aa)
- Pgl, 6-phosphogluconolactonase (COG0363; EC 3.1.1.31): CV_RS00650 (WP_043595184.1, 225 aa)
- Rpe, Ribulose-5-phosphate 3-epimerase (COG0036; EC 5.1.3.1): CV_RS10680 (WP_011135730.1, 227 aa)
- RpiA, Ribose 5-phosphate isomerase A (COG0120; EC 5.3.1.6): CV_RS06105 (WP_011134814.1, 219 aa)
- TktA, Transketolase (COG0021; EC 2.2.1.1): CV_RS00880 (WP_011133746.1, 662 aa)
- TalB, Transaldolase (COG0176; EC 2.2.1.2): CV_RS02765 (WP_011134119.1, 353 aa), CV_RS11040 (WP_011135794.1, 224 aa)
Not found in this genome: Gnd (COG0362), RpiB (COG0698)

Pathway or system: Pentose phosphate pathway.
